Organism: Olea europaea
Source: MapMan bin assignment (PLAZA 5.0)

Genes assigned to this bin (12):
Oeu000952.1, Oeu011766.1, Oeu023247.1, Oeu030063.1, Oeu032286.2, Oeu036073.1, Oeu036920.2, Oeu047357.1, Oeu048033.1, Oeu049106.2, Oeu049115.1, Oeu051078.1

MapMan bin: Protein modification > phosphorylation > protein serine/threonine phosphatase superfamily > PPM/PP2C Mn/Mg-dependent phosphatase families > clade F phosphatase
Identifier: 18.4.25.2.6
Parent bin: Protein modification > phosphorylation > protein serine/threonine phosphatase superfamily > PPM/PP2C Mn/Mg-dependent phosphatase families
